Organism: Spirodela polyrhiza
Source: MapMan bin assignment (MapMan store resource 545)

Genes assigned to this bin (1):
- spipo30g0006100

MapMan bin: Photosynthesis > calvin cycle > phosphoribulokinase (PRK)
Identifier: 1.2.11
Parent bin: Photosynthesis > calvin cycle
